Oxidative phosphorylation in Tongeia fischeri

Class: Energy metabolism. Proteins placed by automatic annotation (unreviewed entries).

Member: cytochrome-c oxidase (EC 7.1.1.9). Genes: COI (I1WYJ4)
  4 Fe(II)-[cytochrome c] + O2 + 8 H(+)(in) = 4 Fe(III)-[cytochrome c] + 2 H2O + 4 H(+)(out) [RHEA:11436]
